A KEGG organism pathway
Organism: Phyllostomus discolor (pale spear-nosed bat) (Eukaryotes > Animals > Mammals > Chiroptera)
Genes are placed on KEGG's reference pathway by orthology. The organism may not use every step.

Reactions:
Sulfate <=> Adenylyl sulfate. ATP + Sulfate <=> Diphosphate + Adenylyl sulfate (R00529, EC 2.7.7.4). Catalysed by 3'-phosphoadenosine 5'-phosphosulfate synthase: PAPSS1 (114492340), PAPSS2 (114497082).
Adenylyl sulfate => 3'-Phosphoadenylyl sulfate. ATP + Adenylyl sulfate <=> ADP + 3'-Phosphoadenylyl sulfate (R00509, EC 2.7.1.25). Catalysed by 3'-phosphoadenosine 5'-phosphosulfate synthase: PAPSS1, PAPSS2.
3'-Phosphoadenylyl sulfate => Adenylyl sulfate. 3'-Phosphoadenylyl sulfate + H2O <=> Adenylyl sulfate + Orthophosphate (R00508, EC 3.1.3.7). Catalysed by 3'(2'), 5'-bisphosphate nucleotidase: BPNT1 (114512352); Golgi-resident PAP phosphatase: BPNT2 (114514466).
Sulfite => Sulfate. Sulfite + Oxygen + H2O <=> Sulfate + Hydrogen peroxide (R00533, EC 1.8.3.1). Catalysed by sulfite oxidase: SUOX (114513339).
Hydrogen sulfide => S-Sulfanylglutathione. Hydrogen sulfide + Glutathione + Quinone <=> S-Sulfanylglutathione + Hydroquinone (R11929, EC 1.8.5.8). Catalysed by eukaryotic sulfide quinone oxidoreductase: SQOR (114492424).
S-Sulfanylglutathione => Sulfite. S-Sulfanylglutathione + Oxygen + H2O <=> Glutathione + Sulfite (R08678, EC 1.13.11.18). Catalysed by sulfur dioxygenase: ETHE1 (114510994).
Methanethiol => Hydrogen sulfide. Methanethiol + Oxygen + H2O <=> Hydrogen sulfide + Formaldehyde + Hydrogen peroxide (R01851, EC 1.8.3.4). Catalysed by methanethiol oxidase: SELENBP1 (114489194).
Thiosulfate => Sulfite. Thiosulfate + Cyanide ion <=> Sulfite + Thiocyanate (R01931, EC 2.8.1.1). Catalysed by thiosulfate/3-mercaptopyruvate sulfurtransferase: TST (114513204), MPST (114513413).

The pathway described above: Sulfur metabolism - Phyllostomus discolor (pale spear-nosed bat)
KEGG pathway pdic00920
Class: Metabolism > Energy metabolism

Sulfur is an essential element for life and the metabolism of organic sulfur compounds plays an important role in the global sulfur cycle. Sulfur occurs in various oxidation states ranging from +6 in sulfate to -2 in sulfide (H2S). Sulfate reduction can occur in both an energy consuming assimilatory pathway and an energy producing dissimilatory pathway. The assimilatory pathway, which is found in a wide range of organisms, produces reduced sulfur compounds for the biosynthesis of S-containing amino acids and does not lead to direct excretion of sulfide. In the dissimilatory pathway, which is restricted to obligatory anaerobic bacterial and archaeal lineages, sulfate (or sulfur) is the terminal electron acceptor of the respiratory chain producing large quantities of inorganic sulfide. Both pathways start from the activation of sulfate by reaction with ATP to form adenylyl sulfate (APS). In the assimilatory pathway APS is converted to 3'-phosphoadenylyl sulfate (PAPS) and then reduced to sulfite, and sulfite is further reduced to sulfide by the assimilatory sulfite reductase. In the dissimilatory pathway APS is directly reduced to sulfite, and sulfite is further reduced to sulfide by the dissimilatory sulfite reductase. The capacity for oxidation of sulfur is quite widespread among bacteria and archaea, comprising phototrophs and chemolithoautotrophs. The SOX (sulfur-oxidation) system is a well-known sulfur oxidation pathway and is found in both photosynthetic and non-photosynthetic sulfur-oxidizing bacteria. Green sulfur bacteria and purple sulfur bacteria carry out anoxygenic photosynthesis with reduced sulfur compounds such as sulfide and elemental sulfur, as well as thiosulfate (in some species with the SOX system), as the electron donor for photoautotrophic growth. In some chemolithoautotrophic sulfur oxidizers (such as Thiobacillus denitrificans), it has been suggested that dissimilatory sulfur reduction enzymes operate in the reverse direction, forming a sulfur oxidation pathway from sulfite to APS and then to sulfate.
